Pathway: Benzoate degradation - Roseimicrobium sp. ORNL1
KEGG pathway roo00362
Organism: Roseimicrobium sp. ORNL1 (Prokaryotes > Bacteria > Verrucomicrobiota > Roseimicrobium)
The steps and any description are KEGG's general ones. This genome's genes are matched to them by orthology.
Class: Metabolism > Xenobiotics biodegradation and metabolism

## Reactions
- 2-Oxo-2,3-dihydrofuran-5-acetate => 3-Oxoadipate. 2-Oxo-2,3-dihydrofuran-5-acetate + H2O <=> 3-Oxoadipate (R02991, EC 3.1.1.24). Catalysed by 3-oxoadipate enol-lactonase: G5S37_20240.
- Catechol => 2-Hydroxymuconate semialdehyde. Catechol + Oxygen <=> 2-Hydroxymuconate semialdehyde (R00816, EC 1.13.11.2). Catalysed by catechol 2,3-dioxygenase: G5S37_19180.
- 3-Oxoadipyl-CoA => Succinyl-CoA + Acetyl-CoA. Succinyl-CoA + Acetyl-CoA <=> CoA + 3-Oxoadipyl-CoA (R00829, EC 2.3.1.16). Catalysed by acetyl-CoA acyltransferase: G5S37_08280.
- 3,4-Dihydroxybenzoate => 3-Carboxy-cis,cis-muconate. 3,4-Dihydroxybenzoate + Oxygen <=> 3-Carboxy-cis,cis-muconate (R01631, EC 1.13.11.3). Catalysed by protocatechuate 3,4-dioxygenase, beta subunit: G5S37_27300.
- Parapyruvate => Pyruvate. Parapyruvate <=> 2 Pyruvate (R00008, EC 4.1.3.17). Catalysed by 4-hydroxy-4-methyl-2-oxoglutarate aldolase: G5S37_08385, G5S37_11930, G5S37_28270.
- 3-Hydroxypimeloyl-CoA => 3-Oxopimeloyl-CoA. 3-Hydroxypimeloyl-CoA + NAD+ <=> 3-Oxopimeloyl-CoA + NADH + H+ (R05305, EC 1.1.1.35). Catalysed by 3-hydroxyacyl-CoA dehydrogenase / enoyl-CoA hydratase / 3-hydroxybutyryl-CoA epimerase: G5S37_08275.
- 3-Oxopimeloyl-CoA => Glutaryl-CoA. 3-Oxopimeloyl-CoA + CoA <=> Glutaryl-CoA + Acetyl-CoA (R05586, EC 2.3.1.16). Catalysed by acetyl-CoA acyltransferase: G5S37_08280.
- Crotonoyl-CoA => (S)-3-Hydroxybutanoyl-CoA. (S)-3-Hydroxybutanoyl-CoA <=> Crotonoyl-CoA + H2O (R03026, EC 4.2.1.17). Catalysed by 3-hydroxyacyl-CoA dehydrogenase / enoyl-CoA hydratase / 3-hydroxybutyryl-CoA epimerase: G5S37_08275.
- Acetoacetyl-CoA => Acetyl-CoA. 2 Acetyl-CoA <=> CoA + Acetoacetyl-CoA (R00238, EC 2.3.1.16, 2.3.1.9). Catalysed by acetyl-CoA C-acetyltransferase: G5S37_03490; acetyl-CoA acyltransferase: G5S37_08280.
- 4-Carboxy-4-hydroxy-2-oxoadipate <=> Oxaloacetate + Pyruvate (R00350, EC 4.1.3.17). Catalysed by 4-hydroxy-4-methyl-2-oxoglutarate aldolase: G5S37_08385, G5S37_11930, G5S37_28270.
- 3-Sulfocatechol => 2-Hydroxymuconate. 3-Sulfocatechol + Oxygen + H2O <=> 2-Hydroxymuconate + Sulfite (R07795, EC 1.13.11.2). Catalysed by catechol 2,3-dioxygenase: G5S37_19180.
